# Histidine metabolism - Natronocytophaga cellulosiphila ABcell3
KEGG pathway ncel00340
Organism: Natronocytophaga cellulosiphila ABcell3
Derived from the reference map by orthology, which does not show that the pathway is active here.
Only part of this genome's gene assignments is listed here.
Class: Metabolism > Amino acid metabolism

## Reactions
  D-erythro-1-(Imidazol-4-yl)glycerol 3-phosphate => 3-(Imidazol-4-yl)-2-oxopropyl phosphate. D-erythro-1-(Imidazol-4-yl)glycerol 3-phosphate <=> 3-(Imidazol-4-yl)-2-oxopropyl phosphate + H2O (R03457, EC 4.2.1.19). Catalysed by imidazoleglycerol-phosphate dehydratase / histidinol-phosphatase: hisB (RCC89_17555).
  L-Histidinol phosphate => L-Histidinol. L-Histidinol phosphate + H2O <=> L-Histidinol + Orthophosphate (R03013, EC 3.1.3.15). Catalysed by imidazoleglycerol-phosphate dehydratase / histidinol-phosphatase: hisB.
